# Phytohormone action > signalling peptides > CRP (cysteine-rich-peptide) category > EPF/EPFL-peptide activity > EPF/EPFL-precursor polypeptide

Organism: Dioscorea dumetorum
Source: MapMan bin assignment (PLAZA 5.0)

Genes assigned to this bin (7):
- DDU222G0014
- DDU274G0573
- DDU565G0189
- DDU613G0562
- DDU783G0008
- DDU784G0024
- DDU801G0449

Identifier: 11.10.2.3.1
Parent bin: Phytohormone action > signalling peptides > CRP (cysteine-rich-peptide) category > EPF/EPFL-peptide activity
